Organism: Avicennia marina
Source: MapMan bin assignment (PLAZA 5.0)

Subgroup 1 (1):
MSTRG.18360

Subgroup 2 (5):
MSTRG.18630, MSTRG.12614, MSTRG.16936, MSTRG.19968, MSTRG.27629

Subgroup 3 (1):
MSTRG.22174

COP1-SPA subcomplex (7):
MSTRG.1821 MSTRG.13124 MSTRG.13873 MSTRG.6835 MSTRG.12907 MSTRG.14620 MSTRG.14131

MapMan bin: Protein homeostasis > ubiquitin-proteasome system > ubiquitin-fold protein conjugation > Cullin-based ubiquitylation complexes > CUL4-DDB1 E3 ubiquitin ligase complexes > substrate adaptor activities
Identifier: 19.2.2.8.3.4
Parent bin: Protein homeostasis > ubiquitin-proteasome system > ubiquitin-fold protein conjugation > Cullin-based ubiquitylation complexes > CUL4-DDB1 E3 ubiquitin ligase complexes
Child terms with annotated genes: Protein homeostasis > ubiquitin-proteasome system > ubiquitin-fold protein conjugation > Cullin-based ubiquitylation complexes > CUL4-DDB1 E3 ubiquitin ligase complexes > substrate adaptor activities > substrate adaptor (OZS3) (1); Protein homeostasis > ubiquitin-proteasome system > ubiquitin-fold protein conjugation > Cullin-based ubiquitylation complexes > CUL4-DDB1 E3 ubiquitin ligase complexes > substrate adaptor activities > substrate adaptor (ABD1) (5); Protein homeostasis > ubiquitin-proteasome system > ubiquitin-fold protein conjugation > Cullin-based ubiquitylation complexes > CUL4-DDB1 E3 ubiquitin ligase complexes > substrate adaptor activities > substrate adaptor (ASG2) (1); Protein homeostasis > ubiquitin-proteasome system > ubiquitin-fold protein conjugation > Cullin-based ubiquitylation complexes > CUL4-DDB1 E3 ubiquitin ligase complexes > substrate adaptor activities > COP1-SPA substrate adaptor subcomplex (7)
